Organism: Novosphingobium guangzhouense. Proteins placed by automatic annotation (unreviewed entries).

Sub-pathway: glutaryl-CoA from L-lysine
Step 6 of 6: dihydrolipoyllysine-residue succinyltransferase (EC 2.3.1.61). Genes: A8V01_11085 (A0A2K2FT91)
  N(6)-[(R)-dihydrolipoyl]-L-lysyl-[protein] + succinyl-CoA = N(6)-[(R)-S(8)-succinyldihydrolipoyl]-L-lysyl-[protein] + CoA [RHEA:15213]

Pathway: L-lysine degradation via saccharopine pathway (amino-acid degradation) in Novosphingobium guangzhouense.
